(R)-pantothenate biosynthesis in Alteromonas confluentis

Class: Cofactor biosynthesis. Proteins placed by automatic annotation (unreviewed entries).

Sub-pathway: (R)-pantoate from 3-methyl-2-oxobutanoate
Step 1 of 2: 3-methyl-2-oxobutanoate hydroxymethyltransferase (EC 2.1.2.11). Genes: panB (BFC18_15340, A0A1E7Z8U6)
  (6R)-5,10-methylene-5,6,7,8-tetrahydrofolate + 3-methyl-2-oxobutanoate + H2O = 2-dehydropantoate + (6S)-5,6,7,8-tetrahydrofolate [RHEA:11824]
Step 2 of 2: 2-dehydropantoate 2-reductase (EC 1.1.1.169). Genes: BFC18_18980 (A0A1E7Z600)
  (R)-pantoate + NADP(+) = 2-dehydropantoate + NADPH + H(+) [RHEA:16233]

Sub-pathway: (R)-pantothenate from (R)-pantoate and beta-alanine
Step 1 of 1: pantoate--beta-alanine ligase (AMP-forming) (EC 6.3.2.1). Genes: panC (BFC18_15335, A0A1E7Z974)
  (R)-pantoate + beta-alanine + ATP = (R)-pantothenate + AMP + diphosphate + H(+) [RHEA:10912]
